KBase model GCF_001189535.1: Citrate cycle (TCA cycle)
Organism: Arsenicicoccus sp. oral taxon 190
11 reactions and 14 genes.
The model file names no subsystems; reactions are grouped by the subsystem or pathway that their identifiers have in BiGG, VMH, KEGG or MetaCyc, so a group may be only a fragment of its pathway.

- NAD + L-Malate <=> NADH + Oxaloacetate + H+ in the cytosol. (S)-malate:NAD+ oxidoreductase (EC 1.1.1.299, 1.1.1.37), encoded by ADJ73_RS10695 and ADJ73_RS16295.
- H2O + Acetyl-CoA + Oxaloacetate => CoA + H+ + Citrate in the cytosol. acetyl-CoA:oxaloacetate C-acetyltransferase (thioester-hydrolysing) (EC 2.3.3.1, 2.3.3.16, 2.3.3.3), encoded by ADJ73_RS08600 and ADJ73_RS02630 and ADJ73_RS06280 and ADJ73_RS02635 and ADJ73_RS00835.
- Citrate <=> H2O + cis-Aconitate in the cytosol. citrate hydro-lyase (cis-aconitate-forming) (EC 4.2.1.3, 4.2.1.4), encoded by ADJ73_RS13195.
- Isocitrate <=> H2O + cis-Aconitate in the cytosol. isocitrate hydro-lyase (cis-aconitate-forming) (EC 4.2.1.3), encoded by ADJ73_RS13195.
- ATP + CoA + Succinate <=> ADP + Phosphate + Succinyl-CoA in the cytosol. Succinate:CoA ligase (ADP-forming) (EC 6.2.1.5), encoded by ADJ73_RS16345 and ADJ73_RS16340.
- Succinyl-CoA + Dihydrolipoamide <=> CoA + S-Succinyldihydrolipoamide in the cytosol. succinyl-CoA:enzyme N6-(dihydrolipoyl)lysine S-succinyltransferase (EC 2.3.1.61), encoded by ADJ73_RS08950.
- Lipoamide + 3-Carboxy-1-hydroxypropyl-ThPP <=> TPP + S-Succinyldihydrolipoamide in the cytosol. 3-Carboxy-1-hydroxypropyl-ThPP:lipoamde (EC 1.2.4.2), encoded by ADJ73_RS08950.
- 2-Oxoglutarate + TPP + H+ => CO2 + 3-Carboxy-1-hydroxypropyl-ThPP in the cytosol. 2-Oxoglutarate:Thiamin diphosphate 2-oxidoreductase(decarboxylating (EC 1.2.4.2), encoded by ADJ73_RS08950.
- L-Malate <=> H2O + Fumarate in the cytosol. (S)-malate hydro-lyase (fumarate-forming) (EC 4.2.1.2), encoded by ADJ73_RS08255 or ADJ73_RS12110.
- NADP + Isocitrate <=> NADPH + H+ + Oxalosuccinate in the cytosol. Isocitrate:NADP+ oxidoreductase (decarboxylating) (EC 1.1.1.42), encoded by ADJ73_RS16260.
- H+ + Oxalosuccinate => CO2 + 2-Oxoglutarate in the cytosol. oxalosuccinate carboxy-lyase (2-oxoglutarate-forming) (EC 1.1.1.42, 4.1.1.-), encoded by ADJ73_RS16260.